# Multi-process regulation > calcium-dependent signalling > CBL-CIPK calcium sensor and kinase complex

Organism: Lonicera japonica
Source: MapMan bin assignment (PLAZA 5.0)

Multi-process regulation > calcium-dependent signalling > CBL-CIPK calcium sensor and kinase complex > calcium sensor (CBL) (9):
Lj1A1017T55, Lj1A1019T48, Lj1A894T49, Lj2A255T59, Lj2C165T6, Lj7C273T3, Lj8A278T24, Lj8A282G5, Lju170A16T25

Multi-process regulation > calcium-dependent signalling > CBL-CIPK calcium sensor and kinase complex > CBL-dependent protein kinase (CIPK) (24):
Lj4C83T5, Lj2C62G6, Lj2A1098T92, Lj7C495T10, Lj2P303T18, Lj3P942T34, Lj1P122T42, Lj6A653T75, Lj7A457T40, Lj2C61T0, Lj2C322T7, Lj2P302T28, Lj1C1189T14, Lj1C1169T16, Lj9A715T27, Lj6C701T9, Lj2P1098T71, Lj9A689G41, Lj7A422T36, Lj9A493T66, Lj2A937T30, Lj7P731T7, Lj1P122T14, Lj1P965T18

Identifier: 27.7.6
Parent bin: Multi-process regulation > calcium-dependent signalling
Child terms with annotated genes: Multi-process regulation > calcium-dependent signalling > CBL-CIPK calcium sensor and kinase complex > calcium sensor (CBL) (9); Multi-process regulation > calcium-dependent signalling > CBL-CIPK calcium sensor and kinase complex > CBL-dependent protein kinase (CIPK) (24)
